Organism: Buchnera aphidicola BCc. Proteins placed by automatic annotation (unreviewed entries).

Member: enoyl-[acyl-carrier-protein] reductase (NADH) (EC 1.3.1.9). Genes: fabI (BCc_167, Q057R0)
  a 2,3-saturated acyl-[ACP] + NAD(+) = a (2E)-enoyl-[ACP] + NADH + H(+) [RHEA:10240]

Pathway: biotin biosynthesis (cofactor biosynthesis) in Buchnera aphidicola BCc.
